Pathway: Streptomycin biosynthesis - Flagellimonas sp. CMM7
KEGG pathway flb00521
Organism: Flagellimonas sp. CMM7 (Prokaryotes > Bacteria > Bacteroidota > Flagellimonas)
Genes are placed on KEGG's reference pathway by orthology. The organism may not use every step.
Class: Metabolism > Biosynthesis of other secondary metabolites

Streptomycin is an aminocyclitol-aminoglycoside antibiotic produced by Streptomyces griseus. Streptomycin consists of aminocyclitol (streptidine), 6-deoxyhexose (streptose), and N-methyl-L-glucosamine moieties, which are formed by independent biosynthetic pathways. All of the moieties are derived from D-glucose. The streptidine moiety is synthesized via myo-inositol, which is then oxidized at C-1 and transaminated to give scyllo-inosamine. After phosphorylation, the compound is transamidinated by arginine. The same procedure is repeated at the C-3 position. The streptose moiety is made from D-glucose via a dTDP-glucose pathway. The exact biosynthetic route for the N-methyl-L-glucosamine moiety is unknown, though the biosynthetic gene cluster have been proposed.

[dTDP-L-Rha biosynthesis, Glc-1P => dTDP-L-Rha (module M00793, complete in this genome)]
1) D-Glucose 1-phosphate => dTDP-glucose. dTTP + D-Glucose 1-phosphate <=> Diphosphate + dTDP-glucose (R02328, EC 2.7.7.24). Catalysed by glucose-1-phosphate thymidylyltransferase: rfbA (LV704_05695), LV704_08390, LV704_13630.
2) dTDP-glucose => dTDP-4-oxo-6-deoxy-D-glucose. dTDP-glucose <=> dTDP-4-oxo-6-deoxy-D-glucose + H2O (R06513, EC 4.2.1.46). Catalysed by dTDP-glucose 4,6-dehydratase: rfbB (LV704_05700), LV704_08585.
3) dTDP-4-oxo-6-deoxy-D-glucose <=> dTDP-4-dehydro-beta-L-rhamnose (R06514, EC 5.1.3.13). Catalysed by dTDP-4-dehydrorhamnose 3,5-epimerase: rfbC (LV704_05690).
4) dTDP-4-dehydro-beta-L-rhamnose => dTDP-L-rhamnose. dTDP-L-rhamnose + NADP+ <=> dTDP-4-dehydro-beta-L-rhamnose + NADPH + H+ (R02777, EC 1.1.1.133). Catalysed by dTDP-4-dehydrorhamnose reductase: rfbD (LV704_05685).

[Further reactions]
* D-Glucose 1-phosphate <=> D-Glucose 6-phosphate (R08639, EC 5.4.2.2). Catalysed by phosphoglucomutase: LV704_15895.
* D-Glucose => D-Glucose 6-phosphate. ATP + D-Glucose <=> ADP + D-Glucose 6-phosphate (R00299, EC 2.7.1.2). Catalysed by glucokinase: glk (LV704_02035); glucokinase: LV704_00270, LV704_05350.

[Compounds on the reference map, across all species]
D-Glucose; D-Glucose 6-phosphate; D-Glucose 1-phosphate; myo-Inositol; Streptomycin; dTDP-4-dehydro-beta-L-rhamnose; 2,4,6/3,5-Pentahydroxycyclohexanone; dTDP-glucose; Streptidine 6-phosphate; Streptomycin 6-phosphate; 1-Amino-1-deoxy-scyllo-inositol; Dihydrostreptomycin 6-phosphate; 1-Amino-1-deoxy-scyllo-inositol 4-phosphate; 1-Guanidino-1-deoxy-scyllo-inositol 4-phosphate; 1D-1-Guanidino-3-amino-1,3-dideoxy-scyllo-inositol; dTDP-L-rhamnose; dTDP-L-dihydrostreptose; 1D-myo-Inositol 3-phosphate; 1-Guanidino-1-deoxy-scyllo-inositol; 1D-1-Guanidino-1-deoxy-3-dehydro-scyllo-inositol; O-(1->4)-alpha-L-Dihydrostreptosyl-streptidine 6-phosphate; NDP-N-methyl-L-glucosamine; N1-Amidinostreptamine 6-phosphate; dTDP-4-oxo-6-deoxy-D-glucose

[Modules complete in this genome]
* dTDP-L-Rha biosynthesis, Glc-1P => dTDP-L-Rha (M00793)

[Related pathways]
* Polyketide sugar unit biosynthesis
